A KEGG organism pathway
Organism: Ectopseudomonas hydrolytica (Prokaryotes > Bacteria > other Gammaproteobacteria > Ectopseudomonas)
The steps and any description are KEGG's general ones. This genome's genes are matched to them by orthology.
Only part of this genome's gene assignments is listed here.

Reactions
Homogentisate => 4-Maleylacetoacetate. Homogentisate + Oxygen <=> 4-Maleylacetoacetate (R02519, EC 1.13.11.5). Catalysed by homogentisate 1,2-dioxygenase: NLY38_16620.
4-Maleylacetoacetate <=> 4-Fumarylacetoacetate (R03181, EC 5.2.1.2). Catalysed by maleylacetoacetate isomerase: maiA (NLY38_16610).
4-Fumarylacetoacetate => Fumarate + Acetoacetate. Acetoacetate + Fumarate <=> 4-Fumarylacetoacetate + H2O (R01364, EC 3.7.1.2). Catalysed by fumarylacetoacetate (FAA) hydrolase: NLY38_16615.
Lactoyl-CoA => (S)-Lactate. Lactoyl-CoA + Acetate <=> (S)-Lactate + Acetyl-CoA (R05508, EC 2.8.3.1). Catalysed by propionate CoA-transferase: NLY38_22515.
Acrylamide => Acrylic acid. Acrylic acid + Ammonia <=> Acrylamide + H2O (R05551, EC 3.5.1.4). Catalysed by amidase: NLY38_16865.
Phenylacetaldehyde => Phenylacetic acid. Phenylacetaldehyde + NAD+ + H2O <=> Phenylacetic acid + NADH + H+ (R02536, EC 1.2.1.39). Catalysed by phenylacetaldehyde dehydrogenase: NLY38_13790.
2-Phenylacetamide => Phenylacetic acid. 2-Phenylacetamide + H2O <=> Phenylacetic acid + Ammonia (R02540, EC 3.5.1.4). Catalysed by amidase: NLY38_16865.

The pathway described above: Styrene degradation - Ectopseudomonas hydrolytica
KEGG pathway phf00643
Class: Metabolism > Xenobiotics biodegradation and metabolism
